Organism: Bacteroides reticulotermitis. Proteins placed by automatic annotation (unreviewed entries).

Sub-pathway: L-valine from pyruvate
Step 1 of 4: acetolactate synthase (EC 2.2.1.6). Genes: GGR06_000158 (A0A840CV10), GGR06_000157 (A0A840CWF2)
  2 pyruvate + H(+) = (2S)-2-acetolactate + CO2 [RHEA:25249]
Step 3 of 4: dihydroxy-acid dehydratase (EC 4.2.1.9). Genes: ilvD (GGR06_000159, A0A840CR78)
  (2R,3R)-2,3-dihydroxy-3-methylpentanoate = (S)-3-methyl-2-oxopentanoate + H2O [RHEA:27694]
  (2R)-2,3-dihydroxy-3-methylbutanoate = 3-methyl-2-oxobutanoate + H2O [RHEA:24809]
Step 4 of 4: branched-chain-amino-acid transaminase (EC 2.6.1.42). Genes: GGR06_000363 (A0A840CYW5)
  L-isoleucine + 2-oxoglutarate = (S)-3-methyl-2-oxopentanoate + L-glutamate [RHEA:24801]
  L-valine + 2-oxoglutarate = 3-methyl-2-oxobutanoate + L-glutamate [RHEA:24813]
  L-leucine + 2-oxoglutarate = 4-methyl-2-oxopentanoate + L-glutamate [RHEA:18321]

Not placed at a step:
Other members. Genes: GGR06_000155 (A0A840CSW7)

Pathway: L-valine biosynthesis (amino-acid biosynthesis) in Bacteroides reticulotermitis.
